L-lysine degradation via saccharopine pathway in Brugia pahangi

Class: Amino-acid degradation. Proteins placed by automatic annotation (unreviewed entries).

Other members. Genes: BPAG_LOCUS9509 (A0A0N4TM89)
